RNA biosynthesis > RNA polymerase II-dependent transcription > transcription co-activation > SAGA complex > HAT histone acetyltransferase module > component ADA2
Anthoceros agrestis, MapMan bin assignment (PLAZA 5.0)

Identifier: 15.3.4.3.1.2
Parent bin: RNA biosynthesis > RNA polymerase II-dependent transcription > transcription co-activation > SAGA complex > HAT histone acetyltransferase module

Genes assigned to this bin (1):
- AagrBONN_evm.TU.Sc2ySwM_368.1354
